Organism: Pseudozobellia thermophila. Proteins placed by automatic annotation (unreviewed entries).

Sub-pathway: 1,4-dihydroxy-2-naphthoate from chorismate
Step 2 of 7: 2-succinyl-5-enolpyruvyl-6-hydroxy-3-cyclohexene-1-carboxylic-acid synthase (EC 2.2.1.9). Genes: menD (SAMN04488513_107121, A0A1M6LDI5)
  isochorismate + 2-oxoglutarate + H(+) = 5-enolpyruvoyl-6-hydroxy-2-succinyl-cyclohex-3-ene-1-carboxylate + CO2 [RHEA:25593]
Step 6 of 7: 1,4-dihydroxy-2-naphthoyl-CoA synthase (EC 4.1.3.36). Genes: menB (SAMN04488513_102150, A0A1M6ER90)
  2-succinylbenzoyl-CoA + H(+) = 1,4-dihydroxy-2-naphthoyl-CoA + H2O [RHEA:26562]

Pathway: 1,4-dihydroxy-2-naphthoate biosynthesis (quinol/quinone metabolism) in Pseudozobellia thermophila.
